# HCRTR2
Organism: Gallus gallus

Ligands in cell-cell communication lists:
HCRT: listed by ConnectomeDB2025; inferred from the human pair; PMID 10498827, 11162621, 11250867, 11266181, 12208495, 12606634, 12702704, 14691055, 9491897, 18599270